Organism: Chryseobacterium indologenes AA5, genome GCF_002025665.1 (Bacteroidota); 4 of 24 orthologous groups of one pathway present.

- CysG, Uroporphyrinogen-III C-methyltransferase (COG0007; EC 2.1.1.107): BUE84_RS11395 (WP_079241737.1, 281 aa)
  uroporphyrinogen III + 2 S-adenosyl-L-methionine = precorrin-2 + 2 S-adenosyl-L-homocysteine + H(+)
- PduO, Cob(II)alamin adenosyltransferase (COG2096; EC 2.5.1.17): BUE84_RS17985 (WP_079242890.1, 189 aa)
  (1) 2 cob(II)alamin + reduced [electron-transfer flavoprotein] + 2 ATP = 2 adenosylcob(III)alamin + 2 triphosphate + oxidized [electron-transfer flavoprotein] + 3 H(+). (2) 2 cob(II)yrinate a,c diamide + reduced [electron-transfer flavoprotein] + 2 ATP = 2 adenosylcob(III)yrinate a,c-diamide + 2 triphosphate + oxidized [electron-transfer flavoprotein] + 3 H(+)
- CobS, Cobalamin synthase CobS (adenosylcobinamide-GDP ribazoletransferase) (COG0368; EC 2.7.8.26): BUE84_RS06480 (WP_079240928.1, 260 aa)
  (1) alpha-ribazole + adenosylcob(III)inamide-GDP = adenosylcob(III)alamin + GMP + H(+). (2) alpha-ribazole 5'-phosphate + adenosylcob(III)inamide-GDP = adenosylcob(III)alamin 5'-phosphate + GMP + H(+)
- CobT, NaMN:DMB phosphoribosyltransferase (COG2038; EC 2.4.2.21): BUE84_RS06470 (WP_079240926.1, 335 aa)
  5,6-dimethylbenzimidazole + nicotinate beta-D-ribonucleotide = alpha-ribazole 5'-phosphate + nicotinate + H(+)
Not found in this genome: CobF (COG2243), CobJ (COG1010), CobM (COG2875), CobK (COG2099), CobL (COG2241), CobL (COG2242), CobH (COG2082), CobB (COG1797), CobN (COG1429), CobT2 (COG4547), BtuR (COG2109), CobQ (COG1492), CbiB (COG1270), CobY (COG2266), CobU (COG2087), CbiK (COG4822), SirB (COG2138), CbiG (COG2073), CbiD (COG1903), CbiZ (COG1865)

Pathway or system: Cobalamine/B12 biosynthesis.
